Glycerolipid metabolism in Brachionus plicatilis

Class: Lipid metabolism. Proteins placed by automatic annotation (unreviewed entries).

Member: retinol O-fatty-acyltransferase (EC 2.3.1.76); diacylglycerol O-acyltransferase (EC 2.3.1.20). Genes: BpHYR1_050061 (A0A3M7PP76)
  hexadecan-1-ol + hexadecanoyl-CoA = hexadecyl hexadecanoate + CoA [RHEA:38167]
  hexadecane-1,2-diol + 2 hexadecanoyl-CoA = 1,2-O,O-dihexadecanoyl-1,2-hexadecanediol + 2 CoA [RHEA:38211]
  1,2-di-(9Z-octadecenoyl)-glycerol + (9Z)-octadecenoate + H(+) = 1,2,3-tri-(9Z-octadecenoyl)-glycerol + H2O [RHEA:38379]
  all-trans-retinol + an acyl-CoA = an all-trans-retinyl ester + CoA [RHEA:11488]
  2-(9Z-octadecenoyl)-glycerol + hexadecanoyl-CoA = 1-hexadecanoyl-2-(9Z-octadecenoyl)-sn-glycerol + CoA [RHEA:38071]
  1-O-(9Z-octadecenyl)-glycerol + (9Z)-octadecenoyl-CoA = 1-O-(9Z-octadecyl)-3-(9Z-octadecenoyl)-glycerol + CoA [RHEA:55340]
  hexadecane-1,2-diol + hexadecanoyl-CoA = 2-hydroxyhexadecyl hexadecanoate + CoA [RHEA:38171]
  all-trans-retinol + hexadecanoyl-CoA = all-trans-retinyl hexadecanoate + CoA [RHEA:38175]
  an acyl-CoA + a 1,2-diacyl-sn-glycerol = a triacyl-sn-glycerol + CoA [RHEA:10868]
  1-O-(9Z-octadecyl)-3-(9Z-octadecenoyl)-glycerol + (9Z)-octadecenoyl-CoA = 1-O-(9Z-octadecenyl)-2,3-di-(9Z-octadecenoyl)glycerol + CoA [RHEA:55344]
  1-octadecanoyl-2-(5Z,8Z,11Z,14Z-eicosatetraenoyl)-sn-glycerol + (9Z)-octadecenoyl-CoA = 1-octadecanoyl-2-(5Z,8Z,11Z,14Z)-eicosatetraenoyl-3-(9Z)-octadecenoyl-sn-glycerol + CoA [RHEA:38307]
  13-cis-retinol + hexadecanoyl-CoA = 13-cis-retinyl hexadecanoate + CoA [RHEA:55296]
  1,3-di-(9Z-octadecenoyl)-glycerol + (9Z)-octadecenoyl-CoA = 1,2,3-tri-(9Z-octadecenoyl)-glycerol + CoA [RHEA:38435]
  2,3-di-(9Z)-octadecenoyl-sn-glycerol + (9Z)-octadecenoyl-CoA = 1,2,3-tri-(9Z-octadecenoyl)-glycerol + CoA [RHEA:38439]
  1,2-di-(9Z-octadecenoyl)-sn-glycerol + hexadecanoyl-CoA = 1,2-di-(9Z)-octadecenoyl-3-hexadecanoyl-sn-glycerol + CoA [RHEA:38163]
  1,2-di-(9Z-octadecenoyl)-sn-glycerol + (9Z)-octadecenoyl-CoA = 1,2,3-tri-(9Z-octadecenoyl)-glycerol + CoA [RHEA:38219]
  2-(9Z-octadecenoyl)-glycerol + (9Z)-octadecenoyl-CoA = 1,2-di-(9Z-octadecenoyl)-sn-glycerol + CoA [RHEA:37911]
  1-(9Z-octadecenoyl)-glycerol + (9Z)-octadecenoyl-CoA = 1,2-di-(9Z-octadecenoyl)-glycerol + CoA [RHEA:37915]
